One subsystem of EMBL GEMs Granulicella tundricola MP5ACTX9, a genome-scale metabolic model of Granulicella tundricola MP5ACTX9: 42 reactions and 23 genes.
The model file names no subsystems; reactions are grouped by the subsystem or pathway that their identifiers have in BiGG, VMH, KEGG or MetaCyc, so a group may be only a fragment of its pathway.

reaction | equation | compartment | EC | gene rule | PMID
4 aminobutyrate reversible transport in via proton symport | 4-Aminobutanoate [extracellular space] + H+ [extracellular space] <=> 4-Aminobutanoate [cytosol] + H+ [cytosol] | several | - | WP_013580102.1 | -
Acetoacetate transport via proton symport | Acetoacetate [extracellular space] + H+ [extracellular space] <=> Acetoacetate [cytosol] + H+ [cytosol] | several | - | WP_013578924.1 | -
Acetaldehyde reversible transport | Acetaldehyde [extracellular space] <=> Acetaldehyde [cytosol] | several | - | none (spontaneous) | -
2 oxoglutarate reversible transport via symport | 2-Oxoglutarate [extracellular space] + H+ [extracellular space] <=> 2-Oxoglutarate [cytosol] + H+ [cytosol] | several | - | WP_013573095.1 | -
L arganine reversible transport via proton symport | L-Arginine [extracellular space] + H+ [extracellular space] => L-Arginine [cytosol] + H+ [cytosol] | several | - | WP_013580102.1 or WP_013581788.1 or (WP_013580250.1 and WP_013581788.1) | -
ARGtiDF | L-Arginine [extracellular space] <=> L-Arginine [cytosol] | several | - | WP_085940620.1 | -
Aspartate transport via proton symport (2 H) | L-Aspartate [extracellular space] + 2 H+ [extracellular space] => L-Aspartate [cytosol] + 2 H+ [cytosol] | several | - | WP_013578911.1 | -
Butyrate transport via proton symport, reversible | Butyrate (n-C4:0) [extracellular space] + H+ [extracellular space] <=> Butyrate (n-C4:0) [cytosol] + H+ [cytosol] | several | - | WP_013578924.1 | -
Benzoate transport (diffusion) | Benzoate [extracellular space] <=> Benzoate [cytosol] | several | - | none (spontaneous) | -
CO2 transporter via diffusion | CO2 [extracellular space] <=> CO2 [cytosol] | several | - | none (spontaneous) | -
Deoxycytidine transport in via proton symport | Deoxycytidine [extracellular space] + H+ [extracellular space] => Deoxycytidine [cytosol] + H+ [cytosol] | several | - | WP_013579453.1 | -
L-fucose transport via proton symport | L-Fucose [extracellular space] + H+ [extracellular space] <=> L-Fucose [cytosol] + H+ [cytosol] | several | - | WP_013581053.1 | -
Fumarate transport via proton symport (2 H) | Fumarate [extracellular space] + 2 H+ [extracellular space] => Fumarate [cytosol] + 2 H+ [cytosol] | several | - | WP_013578911.1 | -
D-glucose transport in via proton symport | D-Glucose [extracellular space] + H+ [extracellular space] => D-Glucose [cytosol] + H+ [cytosol] | several | - | WP_013572853.1 or WP_013572901.1 | -
Glyceraldehyde facilitated diffusion | D-Glyceraldehyde [extracellular space] <=> D-Glyceraldehyde [cytosol] | several | - | WP_085940629.1 | -
Glycerol transport via channel | Glycerol [cytosol] <=> Glycerol [extracellular space] | several | - | WP_085940629.1 | -
Glycine reversible transport via proton symport | Glycine [extracellular space] + H+ [extracellular space] <=> Glycine [cytosol] + H+ [cytosol] | several | - | WP_013580102.1 | -
Glutathione transport | Reduced glutathione [extracellular space] => Reduced glutathione [cytosol] | several | - | - | -
Guanine reversible transport via proton symport | Guanine [extracellular space] + H+ [extracellular space] => Guanine [cytosol] + H+ [cytosol] | several | - | WP_013572875.1 | -
H2O transport via diffusion | H2O [extracellular space] <=> H2O [cytosol] | several | - | none (spontaneous) | -
H2St | Hydrogen sulfide [extracellular space] <=> Hydrogen sulfide [cytosol] | several | - | none (spontaneous) | -
Hypoxanthine reversible transport via proton symport | H+ [extracellular space] + Hypoxanthine [extracellular space] => H+ [cytosol] + Hypoxanthine [cytosol] | several | - | WP_013572875.1 | -
Indole transport via proton symport, reversible | H+ [extracellular space] + Indole [extracellular space] <=> H+ [cytosol] + Indole [cytosol] | several | - | - | -
Potassium reversible transport  via proton symport | H+ [extracellular space] + Potassium [extracellular space] => H+ [cytosol] + Potassium [cytosol] | several | - | WP_013573169.1 | -
Lactose transport via proton symport | H+ [extracellular space] + Lactose [extracellular space] <=> H+ [cytosol] + Lactose [cytosol] | several | - | - | -
L lactate reversible transport via proton symport | H+ [extracellular space] + L-Lactate [extracellular space] <=> H+ [cytosol] + L-Lactate [cytosol] | several | - | WP_013580461.1 | -
LYStiDF | L-Lysine [extracellular space] <=> L-Lysine [cytosol] | several | - | WP_085940620.1 | -
Malate transport via proton symport (2 H) | 2 H+ [extracellular space] + L-Malate [extracellular space] => 2 H+ [cytosol] + L-Malate [cytosol] | several | - | WP_013578911.1 | -
Sodium proton antiporter  HNA is 11 | Sodium [cytosol] + H+ [extracellular space] => H+ [cytosol] + Sodium [extracellular space] | several | - | WP_013581591.1 | -
Ammonia reversible transport | Ammonium [extracellular space] <=> Ammonium [cytosol] | several | - | WP_013580628.1 (can also be spontaneous) | -
NMN permease | NMN [extracellular space] => NMN [cytosol] | several | - | WP_013579864.1 | -
O2 transport  diffusion | O2 [extracellular space] <=> O2 [cytosol] | several | - | none (spontaneous) | -
Phosphate reversible transport via symport | H+ [extracellular space] + Phosphate [extracellular space] <=> H+ [cytosol] + Phosphate [cytosol] | several | - | WP_013578958.1 | -
L proline reversible transport via proton symport | H+ [extracellular space] + L-Proline [extracellular space] <=> H+ [cytosol] + L-Proline [cytosol] | several | - | WP_013580102.1 or WP_013580442.1 or WP_013581606.1 | -
Pyruvate transport in via proton symport | H+ [extracellular space] + Pyruvate [extracellular space] <=> H+ [cytosol] + Pyruvate [cytosol] | several | - | WP_013580461.1 | -
Spermidine transport out via proton antiport | Spermidine [cytosol] + H+ [extracellular space] => H+ [cytosol] + Spermidine [extracellular space] | several | - | WP_013581014.1 | -
Succinate transport via proton symport (2 H) | 2 H+ [extracellular space] + Succinate [extracellular space] => 2 H+ [cytosol] + Succinate [cytosol] | several | - | WP_013578911.1 | -
Urea transport via facilitate diffusion | Urea [extracellular space] <=> Urea [cytosol] | several | - | WP_085940629.1 | -
Uridine transport in via proton symport | H+ [extracellular space] + Uridine [extracellular space] => H+ [cytosol] + Uridine [cytosol] | several | - | WP_013579453.1 | -
Xanthine reversible transport | Xanthine [extracellular space] <=> Xanthine [cytosol] | several | - | - | -
Ornithine transport via diffusion | Ornithine [extracellular space] <=> Ornithine [cytosol] | several | - | WP_085940620.1 | -
Putrescine/ornithine antiporter | Ornithine [cytosol] + Putrescine [extracellular space] <=> Putrescine [cytosol] + Ornithine [extracellular space] | several | - | WP_041597027.1 | -

Subsystem: Transport, extracellular